(R)-pantothenate biosynthesis in Paenibacillus lutrae

Class: Cofactor biosynthesis. Proteins placed by automatic annotation (unreviewed entries).

Sub-pathway: (R)-pantoate from 3-methyl-2-oxobutanoate
Step 1 of 2: 3-methyl-2-oxobutanoate hydroxymethyltransferase (EC 2.1.2.11). Genes: panB (EDM21_10840, A0A7X3JZI8)
  (6R)-5,10-methylene-5,6,7,8-tetrahydrofolate + 3-methyl-2-oxobutanoate + H2O = 2-dehydropantoate + (6S)-5,6,7,8-tetrahydrofolate [RHEA:11824]
Step 2 of 2: 2-dehydropantoate 2-reductase (EC 1.1.1.169). Genes: EDM21_07565 (A0A7X3FHD3)
  (R)-pantoate + NADP(+) = 2-dehydropantoate + NADPH + H(+) [RHEA:16233]

Sub-pathway: beta-alanine from L-aspartate
Step 1 of 1: aspartate 1-decarboxylase (EC 4.1.1.11). Genes: panD (EDM21_01185, A0A7X3FEG5), panD (EDM21_01390, A0A7X3FEH0), panD (EDM21_10830, A0A7X3FIA8)
  L-aspartate + H(+) = beta-alanine + CO2 [RHEA:19497]

Sub-pathway: (R)-pantothenate from (R)-pantoate and beta-alanine
Step 1 of 1: pantoate--beta-alanine ligase (AMP-forming) (EC 6.3.2.1). Genes: panC (EDM21_10835, A0A7X3FHT5)
  (R)-pantoate + beta-alanine + ATP = (R)-pantothenate + AMP + diphosphate + H(+) [RHEA:10912]
